Organism: Actinomyces slackii. Proteins placed by automatic annotation (unreviewed entries).

Sub-pathway: glycine from L-serine
Step 1 of 1: glycine hydroxymethyltransferase (EC 2.1.2.1). Genes: glyA1 (NCTC11923_01191, A0A3S4SP15)
  (6R)-5,10-methylene-5,6,7,8-tetrahydrofolate + glycine + H2O = (6S)-5,6,7,8-tetrahydrofolate + L-serine [RHEA:15481]

Pathway: glycine biosynthesis (amino-acid biosynthesis) in Actinomyces slackii.
